ecModel_batch_improved (Yeast-Species-GEMs, ec_Komagataella_pastoris_GEM): Glyoxylate and dicarboxylate metabolism
Organism: Komagataella phaffii GS115
61 reactions and 21 genes.

1. citrate synthase, peroxisomal (r_0301), EC 2.3.3.16
   acetyl-CoA + H2O + oxaloacetate => citrate + CoA + H+  (peroxisome)
   Genes: PAS_chr1-1_0475

2. formate dehydrogenase (No1) (r_0445No1)
   formate + NAD + 2.5322e-07 prot_C4R606 => CO2 + NADH  (cytoplasm)
   Genes: PAS_chr3_0932

3. glutamine synthetase (No1) (r_0476No1)
   ammonium + ATP + L-glutamate + 5.2709e-06 prot_C4R8X6 => ADP + H+ + L-glutamine + phosphate  (cytoplasm)
   Genes: PAS_chr4_0785

4. malate synthase (No1) (r_0717No1)
   acetyl-CoA [peroxisome] + glyoxylate [peroxisome] + H2O [peroxisome] + 1.7253e-06 prot_C4R741 [cytoplasm] => (S)-malate [peroxisome] + CoA [peroxisome] + H+ [peroxisome]
   Genes: PAS_chr4_0191

5. pyruvate dehydrogenase (No1) (r_0961No1)
   CoA [mitochondrion] + NAD [mitochondrion] + pyruvate [mitochondrion] + 5.7156e-07 prot_C4R312 [cytoplasm] + 5.7156e-07 prot_C4QVY5 [cytoplasm] + 5.7156e-07 prot_C4QXW5 [cytoplasm] + 5.7156e-07 prot_C4QYX8 [cytoplasm] + 5.7156e-07 prot_C4R290 [cytoplasm] => acetyl-CoA [mitochondrion] + CO2 [mitochondrion] + NADH [mitochondrion]
   Genes: PAS_chr1-4_0593 and PAS_chr2-2_0294 and PAS_chr2-2_0048 and PAS_chr1-4_0254 and PAS_chr1-1_0050

6. acetyl-CoA C-acetyltransferase (r_0104), EC 2.3.1.9
   2 acetyl-CoA => acetoacetyl-CoA + CoA  (mitochondrion)
   Genes: PAS_chr1-4_0304

7. acetyl-CoA C-acetyltransferase (reversible) (r_0104_REV), EC 2.3.1.9
   acetoacetyl-CoA + CoA => 2 acetyl-CoA  (mitochondrion)
   Genes: PAS_chr1-4_0304

8. citrate synthase (r_0300), EC 2.3.3.1
   acetyl-CoA + H2O + oxaloacetate => citrate + CoA + H+  (mitochondrion)
   Genes: PAS_chr1-1_0475

9. citrate to cis-aconitate(3-) (arm) (arm_r_0302)
   citrate => pmet_r_0302  (mitochondrion)
   Genes: PAS_chr1-3_0104 or PAS_chr3_0659

10. citrate to cis-aconitate(3-) (No1) (r_0302No1)
   5.2411e-06 prot_C4QV90 [cytoplasm] + pmet_r_0302 [mitochondrion] => cis-aconitate [mitochondrion] + H2O [mitochondrion]
   Genes: PAS_chr1-3_0104

11. cis-aconitate(3-) to isocitrate (arm) (arm_r_0280)
   cis-aconitate + H2O => pmet_r_0280  (mitochondrion)
   Genes: PAS_chr1-3_0104 or PAS_chr3_0659

12. cis-aconitate(3-) to isocitrate (No1) (r_0280No1)
   pmet_r_0280 [mitochondrion] + 5.3419e-06 prot_C4QV90 [cytoplasm] => isocitrate [mitochondrion]
   Genes: PAS_chr1-3_0104

13. cis-aconitate(3-) to isocitrate (reversible) (arm) (arm_r_0280_REV)
   isocitrate => pmet_r_0280_REV  (mitochondrion)
   Genes: PAS_chr1-3_0104 or PAS_chr3_0659

14. cis-aconitate(3-) to isocitrate (reversible) (No1) (r_0280_REVNo1)
   2.5253e-05 prot_C4QV90 [cytoplasm] + pmet_r_0280_REV [mitochondrion] => cis-aconitate [mitochondrion] + H2O [mitochondrion]
   Genes: PAS_chr1-3_0104

15. citrate to cis-aconitate(3-) (reversible) (arm) (arm_r_0302_REV)
   cis-aconitate + H2O => pmet_r_0302_REV  (mitochondrion)
   Genes: PAS_chr1-3_0104 or PAS_chr3_0659

16. citrate to cis-aconitate(3-) (reversible) (No1) (r_0302_REVNo1)
   5.3419e-06 prot_C4QV90 [cytoplasm] + pmet_r_0302_REV [mitochondrion] => citrate [mitochondrion]
   Genes: PAS_chr1-3_0104

17. citrate to cis-aconitate(3-) (reversible) (No2) (r_0302_REVNo2)
   5.3419e-05 prot_C4R570 [cytoplasm] + pmet_r_0302_REV [mitochondrion] => citrate [mitochondrion]
   Genes: PAS_chr3_0659

18. cis-aconitate(3-) to isocitrate (reversible) (No2) (r_0280_REVNo2)
   0.00025253 prot_C4R570 [cytoplasm] + pmet_r_0280_REV [mitochondrion] => cis-aconitate [mitochondrion] + H2O [mitochondrion]
   Genes: PAS_chr3_0659

19. cis-aconitate(3-) to isocitrate (No2) (r_0280No2)
   pmet_r_0280 [mitochondrion] + 5.3419e-05 prot_C4R570 [cytoplasm] => isocitrate [mitochondrion]
   Genes: PAS_chr3_0659

20. citrate to cis-aconitate(3-) (No2) (r_0302No2)
   5.2411e-05 prot_C4R570 [cytoplasm] + pmet_r_0302 [mitochondrion] => cis-aconitate [mitochondrion] + H2O [mitochondrion]
   Genes: PAS_chr3_0659

21. tetrahydrofolate aminomethyltransferase (No1) (r_1030No1)
   5,10-methenyl-THF [mitochondrion] + H2O [mitochondrion] + 3.0899e-07 prot_C4QZ66 [cytoplasm] + 3.0899e-07 prot_C4QZB1 [cytoplasm] + 3.0899e-07 prot_C4R312 [cytoplasm] => 5-formyltetrahydrofolic acid [mitochondrion] + H+ [mitochondrion]
   Genes: PAS_FragB_0009 and PAS_chr2-2_0048 and PAS_FragB_0053

22. acetyl-CoA C-acetyltransferase (r_0103), EC 2.3.1.9
   2 acetyl-CoA => acetoacetyl-CoA + CoA  (cytoplasm)
   Genes: PAS_chr1-4_0304

23. acetyl-CoA C-acetyltransferase (reversible) (r_0103_REV), EC 2.3.1.9
   acetoacetyl-CoA + CoA => 2 acetyl-CoA  (cytoplasm)
   Genes: PAS_chr1-4_0304

24. malate synthase (No1) (r_0716No1)
   acetyl-CoA + glyoxylate + H2O + 1.7253e-06 prot_C4R741 => (S)-malate + CoA + H+  (cytoplasm)
   Genes: PAS_chr4_0191

25. isocitrate lyase (r_0662), EC 4.1.3.1, 4.1.3.30
   isocitrate => glyoxylate + succinate  (cytoplasm)
   Genes: PAS_chr1-4_0338

26. alanine glyoxylate aminotransferase (No1) (r_0156No1)
   glyoxylate + L-alanine + 2.1204e-06 prot_C4R7U0 => L-glycine + pyruvate  (cytoplasm)
   Genes: PAS_chr4_0416

27. glycine hydroxymethyltransferase (reversible) (arm) (arm_r_0502_REV)
   5,10-methylenetetrahydrofolate + H2O + L-glycine => pmet_r_0502_REV  (cytoplasm)
   Genes: PAS_chr4_0415 or PAS_chr4_0587

28. glycine hydroxymethyltransferase (reversible) (No1) (r_0502_REVNo1)
   4.3403e-07 prot_C4R7T9 + pmet_r_0502_REV => L-serine + THF  (cytoplasm)
   Genes: PAS_chr4_0415

29. glycine hydroxymethyltransferase (arm) (arm_r_0502)
   L-serine + THF => pmet_r_0502  (cytoplasm)
   Genes: PAS_chr4_0415 or PAS_chr4_0587

30. glycine hydroxymethyltransferase (No1) (r_0502No1)
   pmet_r_0502 + 4.3403e-07 prot_C4R7T9 => 5,10-methylenetetrahydrofolate + H2O + L-glycine  (cytoplasm)
   Genes: PAS_chr4_0415

31. glycine hydroxymethyltransferase (No2) (r_0502No2)
   pmet_r_0502 + 4.3403e-07 prot_C4R8C2 => 5,10-methylenetetrahydrofolate + H2O + L-glycine  (cytoplasm)
   Genes: PAS_chr4_0587

32. glycine hydroxymethyltransferase (reversible) (No2) (r_0502_REVNo2)
   4.3403e-07 prot_C4R8C2 + pmet_r_0502_REV => L-serine + THF  (cytoplasm)
   Genes: PAS_chr4_0587

33. citrate to cis-aconitate(3-), cytoplasmic (arm) (arm_r_0303)
   citrate => pmet_r_0303  (cytoplasm)
   Genes: PAS_chr1-3_0104 or PAS_chr3_0659

34. citrate to cis-aconitate(3-), cytoplasmic (No1) (r_0303No1)
   5.2411e-06 prot_C4QV90 + pmet_r_0303 => cis-aconitate + H2O  (cytoplasm)
   Genes: PAS_chr1-3_0104

35. cis-aconitate(3-) to isocitrate (arm) (arm_r_2305)
   cis-aconitate + H2O => pmet_r_2305  (cytoplasm)
   Genes: PAS_chr1-3_0104 or PAS_chr3_0659

36. cis-aconitate(3-) to isocitrate (No1) (r_2305No1)
   5.3419e-06 prot_C4QV90 + pmet_r_2305 => isocitrate  (cytoplasm)
   Genes: PAS_chr1-3_0104

37. cis-aconitate(3-) to isocitrate (reversible) (arm) (arm_r_2305_REV)
   isocitrate => pmet_r_2305_REV  (cytoplasm)
   Genes: PAS_chr1-3_0104 or PAS_chr3_0659

38. cis-aconitate(3-) to isocitrate (reversible) (No1) (r_2305_REVNo1)
   2.5253e-05 prot_C4QV90 + pmet_r_2305_REV => cis-aconitate + H2O  (cytoplasm)
   Genes: PAS_chr1-3_0104

39. citrate to cis-aconitate(3-), cytoplasmic (reversible) (arm) (arm_r_0303_REV)
   cis-aconitate + H2O => pmet_r_0303_REV  (cytoplasm)
   Genes: PAS_chr1-3_0104 or PAS_chr3_0659

40. citrate to cis-aconitate(3-), cytoplasmic (reversible) (No1) (r_0303_REVNo1)
   5.3419e-06 prot_C4QV90 + pmet_r_0303_REV => citrate  (cytoplasm)
   Genes: PAS_chr1-3_0104

41. citrate to cis-aconitate(3-), cytoplasmic (reversible) (No2) (r_0303_REVNo2)
   5.3419e-05 prot_C4R570 + pmet_r_0303_REV => citrate  (cytoplasm)
   Genes: PAS_chr3_0659

42. cis-aconitate(3-) to isocitrate (reversible) (No2) (r_2305_REVNo2)
   0.00025253 prot_C4R570 + pmet_r_2305_REV => cis-aconitate + H2O  (cytoplasm)
   Genes: PAS_chr3_0659

43. cis-aconitate(3-) to isocitrate (No2) (r_2305No2)
   5.3419e-05 prot_C4R570 + pmet_r_2305 => isocitrate  (cytoplasm)
   Genes: PAS_chr3_0659

44. citrate to cis-aconitate(3-), cytoplasmic (No2) (r_0303No2)
   5.2411e-05 prot_C4R570 + pmet_r_0303 => cis-aconitate + H2O  (cytoplasm)
   Genes: PAS_chr3_0659

45. glycine cleavage system (No1) (r_0501No1)
   L-glycine [mitochondrion] + NAD [mitochondrion] + THF [mitochondrion] + 3.0899e-07 prot_C4QZ66 [cytoplasm] + 3.0899e-07 prot_C4QZB1 [cytoplasm] + 3.0899e-07 prot_C4R312 [cytoplasm] => 5,10-methylenetetrahydrofolate [mitochondrion] + ammonium [mitochondrion] + CO2 [mitochondrion] + NADH [mitochondrion]
   Genes: PAS_FragB_0009 and PAS_chr2-2_0048 and PAS_FragB_0053

46. glycine hydroxymethyltransferase (reversible) (arm) (arm_r_0503_REV)
   5,10-methylenetetrahydrofolate + H2O + L-glycine => pmet_r_0503_REV  (mitochondrion)
   Genes: PAS_chr4_0415 or PAS_chr4_0587

47. glycine hydroxymethyltransferase (reversible) (No1) (r_0503_REVNo1)
   4.3403e-07 prot_C4R7T9 [cytoplasm] + pmet_r_0503_REV [mitochondrion] => L-serine [mitochondrion] + THF [mitochondrion]
   Genes: PAS_chr4_0415

48. glycine hydroxymethyltransferase (arm) (arm_r_0503)
   L-serine + THF => pmet_r_0503  (mitochondrion)
   Genes: PAS_chr4_0415 or PAS_chr4_0587

49. glycine hydroxymethyltransferase (No1) (r_0503No1)
   4.3403e-07 prot_C4R7T9 [cytoplasm] + pmet_r_0503 [mitochondrion] => 5,10-methylenetetrahydrofolate [mitochondrion] + H2O [mitochondrion] + L-glycine [mitochondrion]
   Genes: PAS_chr4_0415

50. glycine-cleavage complex (lipoamide) (No1) (r_0504No1)
   H+ [mitochondrion] + L-glycine [mitochondrion] + lipoamide [mitochondrion] + 4.2801e-07 prot_C4QZ66 [cytoplasm] + 4.2801e-07 prot_C4QZB1 [cytoplasm] + 4.2801e-07 prot_C4R312 [cytoplasm] => CO2 [mitochondrion] + S(8)-aminomethyldihydrolipoamide [mitochondrion]
   Genes: PAS_FragB_0009 and PAS_chr2-2_0048 and PAS_FragB_0053

51. glycine-cleavage system (lipoamide) (No1) (r_0509No1)
   S(8)-aminomethyldihydrolipoamide [mitochondrion] + THF [mitochondrion] + 3.0899e-07 prot_C4QZ66 [cytoplasm] + 3.0899e-07 prot_C4QZB1 [cytoplasm] + 3.0899e-07 prot_C4R312 [cytoplasm] => 5,10-methylenetetrahydrofolate [mitochondrion] + ammonium [mitochondrion] + dihydrolipoamide [mitochondrion]
   Genes: PAS_FragB_0009 and PAS_chr2-2_0048 and PAS_FragB_0053

52. glycine-cleavage complex (lipoamide) (No1) (r_0505No1)
   dihydrolipoamide [mitochondrion] + NAD [mitochondrion] + 3.0899e-07 prot_C4R312 [cytoplasm] + 3.0899e-07 prot_C4QV80 [cytoplasm] + 3.0899e-07 prot_C4QZL6 [cytoplasm] => H+ [mitochondrion] + lipoamide [mitochondrion] + NADH [mitochondrion]
   Genes: PAS_chr1-3_0094 and PAS_chr2-2_0048 and PAS_chr2-1_0089

53. oxoglutarate dehydrogenase (lipoamide) (No1) (r_0832No1)
   2-oxoglutarate [mitochondrion] + H+ [mitochondrion] + lipoamide [mitochondrion] + 4.2801e-07 prot_C4R312 [cytoplasm] + 4.2801e-07 prot_C4QV80 [cytoplasm] + 4.2801e-07 prot_C4QZL6 [cytoplasm] => CO2 [mitochondrion] + S(8)-succinyldihydrolipoamide [mitochondrion]
   Genes: PAS_chr1-3_0094 and PAS_chr2-2_0048 and PAS_chr2-1_0089

54. oxoglutarate dehydrogenase (dihydrolipoamide S-succinyltransferase) (No1) (r_0831No1)
   CoA [mitochondrion] + S(8)-succinyldihydrolipoamide [mitochondrion] + 3.0899e-07 prot_C4R312 [cytoplasm] + 3.0899e-07 prot_C4QV80 [cytoplasm] + 3.0899e-07 prot_C4QZL6 [cytoplasm] => dihydrolipoamide [mitochondrion] + succinyl-CoA [mitochondrion]
   Genes: PAS_chr1-3_0094 and PAS_chr2-2_0048 and PAS_chr2-1_0089

55. glycine-cleavage complex (lipoylprotein) (No1) (r_0506No1)
   H+ [mitochondrion] + L-glycine [mitochondrion] + lipoylprotein [mitochondrion] + 3.0899e-07 prot_C4QZ66 [cytoplasm] + 3.0899e-07 prot_C4QZB1 [cytoplasm] + 3.0899e-07 prot_C4R312 [cytoplasm] => CO2 [mitochondrion] + S(8)-aminomethyldihydrolipoylprotein [mitochondrion]
   Genes: PAS_FragB_0009 and PAS_chr2-2_0048 and PAS_FragB_0053

56. glycine-cleavage complex (lipoylprotein) (No1) (r_0507No1)
   S(8)-aminomethyldihydrolipoylprotein [mitochondrion] + THF [mitochondrion] + 3.0899e-07 prot_C4QZ66 [cytoplasm] + 3.0899e-07 prot_C4QZB1 [cytoplasm] + 3.0899e-07 prot_C4R312 [cytoplasm] => 5,10-methylenetetrahydrofolate [mitochondrion] + ammonium [mitochondrion] + dihydrolipoylprotein [mitochondrion]
   Genes: PAS_FragB_0009 and PAS_chr2-2_0048 and PAS_FragB_0053

57. glycine-cleavage complex (lipoylprotein) (No1) (r_0508No1)
   dihydrolipoylprotein [mitochondrion] + NAD [mitochondrion] + 3.0899e-07 prot_C4QZ66 [cytoplasm] + 3.0899e-07 prot_C4QZB1 [cytoplasm] + 3.0899e-07 prot_C4R312 [cytoplasm] => H+ [mitochondrion] + lipoylprotein [mitochondrion] + NADH [mitochondrion]
   Genes: PAS_FragB_0009 and PAS_chr2-2_0048 and PAS_FragB_0053

58. glycine hydroxymethyltransferase (No2) (r_0503No2)
   4.3403e-07 prot_C4R8C2 [cytoplasm] + pmet_r_0503 [mitochondrion] => 5,10-methylenetetrahydrofolate [mitochondrion] + H2O [mitochondrion] + L-glycine [mitochondrion]
   Genes: PAS_chr4_0587

59. glycine hydroxymethyltransferase (reversible) (No2) (r_0503_REVNo2)
   4.3403e-07 prot_C4R8C2 [cytoplasm] + pmet_r_0503_REV [mitochondrion] => L-serine [mitochondrion] + THF [mitochondrion]
   Genes: PAS_chr4_0587

60. malate dehydrogenase (No1) (r_0713No1)
   (S)-malate [mitochondrion] + NAD [mitochondrion] + 2.4345e-07 prot_C4R024 [cytoplasm] => H+ [mitochondrion] + NADH [mitochondrion] + oxaloacetate [mitochondrion]
   Genes: PAS_chr2-1_0238

61. malate dehydrogenase (reversible) (No1) (r_0713_REVNo1)
   H+ [mitochondrion] + NADH [mitochondrion] + oxaloacetate [mitochondrion] + 2.2844e-09 prot_C4R024 [cytoplasm] => (S)-malate [mitochondrion] + NAD [mitochondrion]
   Genes: PAS_chr2-1_0238

Genes: PAS_chr1-4_0304, PAS_chr1-1_0475, PAS_chr1-4_0338, PAS_chr4_0416, PAS_chr1-3_0104, PAS_chr3_0659, PAS_chr3_0932, PAS_chr4_0785, PAS_FragB_0009, PAS_chr2-2_0048, PAS_FragB_0053, PAS_chr4_0415, PAS_chr4_0587, PAS_chr1-3_0094, PAS_chr2-1_0089, PAS_chr2-1_0238, PAS_chr4_0191, PAS_chr1-4_0593, PAS_chr2-2_0294, PAS_chr1-4_0254, PAS_chr1-1_0050